# Lipid metabolism > sphingolipid biosynthesis > serine C-palmitoyltransferase regulator (ORM)

Organism: Spirodela polyrhiza
Source: MapMan bin assignment (PLAZA 5.0)

Genes assigned to this bin (2):
- Spipo17G0016100
- Spipo11G0026800

Identifier: 5.4.2
Parent bin: Lipid metabolism > sphingolipid biosynthesis
